One subsystem of EMBL GEMs bacterium 2013Ark19i 2013Arg14, a genome-scale metabolic model of bacterium 2013Ark19i 2013Arg14: 10 reactions and 2 genes.
The model file names no subsystems; reactions are grouped by the subsystem or pathway that their identifiers have in BiGG, VMH, KEGG or MetaCyc, so a group may be only a fragment of its pathway.

1. 2 aminoadipate transaminase, EC 2.6.1.39
   L-Glutamate + 2 Oxoadipate <=> 2-Oxoglutarate + L 2 Aminoadipate  (cytosol)

2. D Lysine2 oxoglutarate aminotransferase
   2-Oxoglutarate + D-Lysine <=> D-Glutamate + 6-Amino-2-oxohexanoate  (cytosol)

3. PPD2CSPp spontaneous cyclization reaction
   6-Amino-2-oxohexanoate <=> H2O + Delta1-Piperideine-2-carboxylate  (cytosol)

4. L PipecolateNADP 2 oxidoreductase, EC 1.5.1.21
   H+ + Nicotinamide adenine dinucleotide phosphate - reduced + Delta1-Piperideine-2-carboxylate => Nicotinamide adenine dinucleotide phosphate + L-Pipecolate  (cytosol)

5. L Pipecolateoxygen 1 6 oxidoreductase, EC 1.5.3.7
   O2 + L-Pipecolate => H+ + Hydrogen peroxide + 2,3,4,5-Tetrahydropyridine-2-carboxylate  (cytosol)

6. AAPSAS, EC 1.2.1.31, 1.4.1.18
   H+ + H2O + 2,3,4,5-Tetrahydropyridine-2-carboxylate <=> L 2 Aminoadipate 6 semialdehyde  (cytosol)

7. L-aminoadipate-semialdehyde dehydrogenase (NADH), EC 1.2.1.31
   H2O + Nicotinamide adenine dinucleotide + L 2 Aminoadipate 6 semialdehyde => 2 H+ + Nicotinamide adenine dinucleotide - reduced + L 2 Aminoadipate  (cytosol)

8. Lysine racemase, EC 5.1.1.9
   L-Lysine <=> D-Lysine  (cytosol)

9. 2 Oxoadipatelipoamde 2 oxidoreductase decarboxylating and acceptor succinylating, EC 1.2.4.2
   H+ + 2 Oxoadipate + Lipoamide => CO2 + S-Glutaryldihydrolipoamide  (cytosol)
   Genes: WP_092401952.1

10. Glutaryl CoAdihydrolipoamide S succinyltransferase, EC 2.3.1.61
   Coenzyme A + S-Glutaryldihydrolipoamide => Dihydrolipoamide + Glutaryl-CoA  (cytosol)
   Genes: WP_092401990.1

Subsystem: Lysine metabolism